Protoporphyrin-IX biosynthesis in Halopseudomonas yangmingensis

Class: Porphyrin-containing compound metabolism. Proteins placed by automatic annotation (unreviewed entries).

Sub-pathway: 5-aminolevulinate from L-glutamyl-tRNA(Glu)
Step 1 of 2: glutamyl-tRNA reductase (EC 1.2.1.70). Genes: hemA (SAMN05216217_10267, A0A1I4P2D3)
  (S)-4-amino-5-oxopentanoate + tRNA(Glu) + NADP(+) = L-glutamyl-tRNA(Glu) + NADPH + H(+) [RHEA:12344]
Step 2 of 2: glutamate-1-semialdehyde 2,1-aminomutase (EC 5.4.3.8). Genes: hemL (SAMN05216217_11350, A0A1I4T887)
  (S)-4-amino-5-oxopentanoate = 5-aminolevulinate [RHEA:14265]

Sub-pathway: coproporphyrinogen-III from 5-aminolevulinate
Step 1 of 4: porphobilinogen synthase (EC 4.2.1.24). Genes: SAMN05216217_102304 (A0A1I4PFU4)
  2 5-aminolevulinate = porphobilinogen + 2 H2O + H(+) [RHEA:24064]
Step 2 of 4: hydroxymethylbilane synthase (EC 2.5.1.61). Genes: hemC (SAMN05216217_102315, A0A1I4PGX7)
  4 porphobilinogen + H2O = hydroxymethylbilane + 4 NH4(+) [RHEA:13185]
Step 3 of 4: uroporphyrinogen-III synthase (EC 4.2.1.75). Genes: SAMN05216217_102314 (A0A1I4PGS1)
  hydroxymethylbilane = uroporphyrinogen III + H2O [RHEA:18965]
Step 4 of 4: uroporphyrinogen decarboxylase (EC 4.1.1.37). Genes: hemE (SAMN05216217_102266, A0A1I4PDD7)
  uroporphyrinogen III + 4 H(+) = coproporphyrinogen III + 4 CO2 [RHEA:19865]

Sub-pathway: protoporphyrinogen-IX from coproporphyrinogen-III (AdoMet route)
Step 1 of 1: coproporphyrinogen dehydrogenase (EC 1.3.98.3). Genes: SAMN05216217_103191 (A0A1I4PZU2)
  coproporphyrinogen III + 2 S-adenosyl-L-methionine = protoporphyrinogen IX + 2 5'-deoxyadenosine + 2 L-methionine + 2 CO2 [RHEA:15425]

Sub-pathway: protoporphyrinogen-IX from coproporphyrinogen-III (O2 route)
Step 1 of 1: coproporphyrinogen oxidase (EC 1.3.3.3). Genes: hemF (SAMN05216217_105153, A0A1I4R1A6)
  coproporphyrinogen III + O2 + 2 H(+) = protoporphyrinogen IX + 2 CO2 + 2 H2O [RHEA:18257]

Sub-pathway: protoporphyrin-IX from protoporphyrinogen-IX
Step 1 of 1. Genes: SAMN05216217_11695 (A0A1I4TYX3)
  protoporphyrinogen IX + 3 A = protoporphyrin IX + 3 AH2 [RHEA:62000]
